DTMP biosynthesis via salvage pathway in Izhakiella capsodis

Class: Pyrimidine metabolism. Proteins placed by automatic annotation (unreviewed entries).

Sub-pathway: dTMP from thymine
Step 1 of 2: thymidine phosphorylase (EC 2.4.2.4); pyrimidine-nucleoside phosphorylase (EC 2.4.2.2). Genes: deoA (SAMN05216516_103187, A0A1I4X0Z2)
  thymidine + phosphate = 2-deoxy-alpha-D-ribose 1-phosphate + thymine [RHEA:16037]
